Polypeptide chain elongation in Kiloniella spongiae

Class: Protein biosynthesis. Proteins placed by automatic annotation (unreviewed entries).

Other members. Genes: efp (WH96_00850, A0A0H2MIW0)
